(R)-mevalonate biosynthesis in Vitis vinifera

Class: Metabolic intermediate biosynthesis. Proteins placed by automatic annotation (unreviewed entries).

Sub-pathway: (R)-mevalonate from acetyl-CoA
Step 2 of 3: hydroxymethylglutaryl-CoA synthase (EC 2.3.3.10). Genes: VIT_16s0100g00160 (D7TMZ4), VIT_02s0025g04580 (D7TW88)
  acetoacetyl-CoA + acetyl-CoA + H2O = (3S)-3-hydroxy-3-methylglutaryl-CoA + CoA + H(+) [RHEA:10188]
Step 3 of 3: hydroxymethylglutaryl-CoA reductase (NADPH) (EC 1.1.1.34). Genes: VIT_04s0044g01740 (F6I0C2), VIT_03s0038g04100 (F6I0P8), VIT_18s0122g00610 (F6I6W1)
  (R)-mevalonate + 2 NADP(+) + CoA = (3S)-3-hydroxy-3-methylglutaryl-CoA + 2 NADPH + 2 H(+) [RHEA:15989]
